(R)-pantothenate biosynthesis in Hymenobacter taeanensis

Class: Cofactor biosynthesis. Proteins placed by automatic annotation (unreviewed entries).

Sub-pathway: (R)-pantoate from 3-methyl-2-oxobutanoate
Step 1 of 2: 3-methyl-2-oxobutanoate hydroxymethyltransferase (EC 2.1.2.11). Genes: panB (HMJ29_02530, A0A6M6BBV5)
  (6R)-5,10-methylene-5,6,7,8-tetrahydrofolate + 3-methyl-2-oxobutanoate + H2O = 2-dehydropantoate + (6S)-5,6,7,8-tetrahydrofolate [RHEA:11824]

Sub-pathway: beta-alanine from L-aspartate
Step 1 of 1: aspartate 1-decarboxylase (EC 4.1.1.11). Genes: panD (HMJ29_07775, A0A6M6BIG0)
  L-aspartate + H(+) = beta-alanine + CO2 [RHEA:19497]

Sub-pathway: (R)-pantothenate from (R)-pantoate and beta-alanine
Step 1 of 1: pantoate--beta-alanine ligase (AMP-forming) (EC 6.3.2.1). Genes: panC (HMJ29_07770, A0A6M6BGE7)
  (R)-pantoate + beta-alanine + ATP = (R)-pantothenate + AMP + diphosphate + H(+) [RHEA:10912]
